MapMan bin: RNA processing > pre-mRNA splicing > spliceosome-associated non-snRNP MOS4-associated complex (MAC) > core components > component MAC3
Species: Tarenaya hassleriana
Database: MapMan bin assignment (PLAZA 5.0)
Identifier: 16.2.5.1.4
Parent bin: RNA processing > pre-mRNA splicing > spliceosome-associated non-snRNP MOS4-associated complex (MAC) > core components

Genes assigned to this bin (2):
- THA.LOC104801067
- THA.LOC104816006
